Complex: Predicted complex EBP2-FPR4-NIP7-NOP2
Organism: Saccharomyces cerevisiae S288C
Complex Portal accession: CPX-27792

Components:
EBP2 (rRNA-processing protein EBP2, UniProt P36049)
NOP2 (25S rRNA (cytosine(2870)-C(5))-methyltransferase, UniProt P40991)
FPR4 (FK506-binding protein 4, UniProt Q06205)
NIP7 (60S ribosome subunit biogenesis protein NIP7, UniProt Q08962)

Evidence: machine learning method evidence used in automatic assertion (ECO:0008004)